CTP biosynthesis via de novo pathway in Candidatus Nitrosopumilus koreensis AR1

Class: Pyrimidine metabolism. Proteins placed by automatic annotation (unreviewed entries).

Sub-pathway: UDP from UMP (UMPK route)
Step 1 of 1: UMP kinase (EC 2.7.4.22). Genes: pyrH (NKOR_09055, K0B954)
  UMP + ATP = UDP + ADP [RHEA:24400]

Sub-pathway: CTP from UDP
Step 2 of 2: CTP synthase (glutamine hydrolyzing) (EC 6.3.4.2). Genes: pyrG (NKOR_05170, K0B7L9)
  UTP + L-glutamine + ATP + H2O = CTP + L-glutamate + ADP + phosphate + 2 H(+) [RHEA:26426]
  L-glutamine + H2O = L-glutamate + NH4(+) [RHEA:15889]
  UTP + NH4(+) + ATP = CTP + ADP + phosphate + 2 H(+) [RHEA:16597]
